Protoporphyrin-IX biosynthesis in Peptococcus niger

Class: Porphyrin-containing compound metabolism. Proteins placed by automatic annotation (unreviewed entries).

Sub-pathway: 5-aminolevulinate from L-glutamyl-tRNA(Glu)
Step 1 of 2: glutamyl-tRNA reductase (EC 1.2.1.70). Genes: hemA (SAMN04489866_10134, A0A1G6RI51)
  (S)-4-amino-5-oxopentanoate + tRNA(Glu) + NADP(+) = L-glutamyl-tRNA(Glu) + NADPH + H(+) [RHEA:12344]
Step 2 of 2: glutamate-1-semialdehyde 2,1-aminomutase (EC 5.4.3.8). Genes: hemL (SAMN04489866_10138, A0A1G6RIM2)
  (S)-4-amino-5-oxopentanoate = 5-aminolevulinate [RHEA:14265]

Sub-pathway: coproporphyrinogen-III from 5-aminolevulinate
Step 1 of 4: porphobilinogen synthase (EC 4.2.1.24). Genes: SAMN04489866_10137 (A0A1G6RII4)
  2 5-aminolevulinate = porphobilinogen + 2 H2O + H(+) [RHEA:24064]
